Pathway: Parathyroid hormone synthesis, secretion and action - Trichosurus vulpecula (common brushtail)
KEGG pathway tvp04928
Organism: Trichosurus vulpecula (common brushtail) (Eukaryotes > Animals > Mammals > other Metatheria)
Projected from a reference pathway through KEGG orthologs, so not all of it need apply to this organism.
Class: Organismal Systems > Endocrine system

Parathyroid hormone (PTH) is a key regulator of calcium and phosphorus homeostasis. The principal regulators of PTH secretion are extracellular ionized calcium (Ca2+) and 1,25-dihydroxyvitamin D (1,25(OH)2D3). Under conditions of dietary Ca restriction, a decrement in serum Ca concentration induces release of PTH from the parathyroid gland. PTH acts on bone and kidney to stimulate bone turnover, increase the circulating levels of 1,25(OH)2D3 and calcium and inhibit the reabsorption of phosphate from the glomerular filtrate. This hormone exerts its actions via binding to the PTH/PTH-related peptide receptor (PTH1R). PTH1R primarily activates two sub-types of heterotrimeric Gproteins: Gs and Gq , which in turn regulate the activity of adenylyl cyclases and phospholipase C (PLC) that control the flow of cAMP/PKA and IP/PKC signaling cascades, respectively.

## Interactions and regulation (reference wiring, genes placed by orthology)
Calcium cation activates CASR.
CASR activates GNAI2/GNAI1/GNAI3 and GNAQ/GNA11.
GNAI2/GNAI1/GNAI3 inhibits ADCY1 group (ADCY1, ADCY3, ADCY4, ADCY5, ADCY6, ADCY7, ADCY8, ADCY9, 118838251 [ADCY2]).
ADCY1 group activates 3',5'-Cyclic AMP.
GNAQ/GNA11 activates PLCB2 group (PLCB2, PLCB1, PLCB4, PLCB3).
PLCB2 group activates D-myo-Inositol 1,4,5-trisphosphate.
D-myo-Inositol 1,4,5-trisphosphate activates ITPR1/ITPR2/ITPR3.
GCM2/GCM1 induces expression of PTH.
SP1 induces expression of PTH.
FGF23 activates FGFR1.
FGFR1 binds KL.
Calcitriol activates VDR.
VDR represses expression of PTH.
MAPK3/MAPK1 activates EGR1.
EGR1 represses expression of PTH.
The complex of FGFR1 + KL indirectly activates MAPK3/MAPK1.
MAPK3/MAPK1 activates SGK1 by phosphorylation.
MAPK3/MAPK1 indirectly inhibits 118852217 [CYP27B1].
MAPK3/MAPK1 indirectly activates 118844580 [CYP24A1].
SGK1 activates WNK2 group (WNK2, WNK4, WNK1, 118833310 [WNK]) and NHERF1 by phosphorylation.
WNK2 group activates TRPV5 and OXSR1/STK39/118838830 [OXSR1] by phosphorylation.
OXSR1/STK39/118838830 [OXSR1] activates SLC12A3 by phosphorylation.
Calcium cation activates PRKCA/PRKCB/PRKCG.
PRKCA/PRKCB/PRKCG activates TRPV5 and NHERF1 by phosphorylation.
PTH activates PTH1R.
PTH1R activates ARRB1/ARRB2, GNAQ/GNA11, GNAS, GNA12/GNA13 and GNAI2/GNAI1/GNAI3.
PLCB2 group activates Diacylglycerol.
Diacylglycerol activates PRKCA/PRKCB/PRKCG.
GNA12/GNA13 activates ARHGEF1/ARHGEF11/AKAP13.
GNAS activates ADCY1 group.
3',5'-Cyclic AMP activates PRKACA/PRKACB/118838058 [PKA].
PRKACA/PRKACB/118838058 [PKA] indirectly activates 118852217 [CYP27B1].
PRKACA/PRKACB/118838058 [PKA] indirectly inhibits 118844580 [CYP24A1] and MEF2A/MEF2C.
PRKACA/PRKACB/118838058 [PKA] activates TRPV5, NHERF1, NACA/118846730 [EGD2], CREB1 group (CREB1, ATF2, CREB3L3, CREB3, CREB3L4, CREB3L2, CREB3L1, ATF4, CREB5, ATF6B) and RUNX2 by phosphorylation.
PRKACA/PRKACB/118838058 [PKA] indirectly induces expression of NR4A2.
NR4A2 induces expression of FGF23.
MEF2A/MEF2C induces expression of SOST.
RUNX2 induces expression of MMP13.
CREB1 group induces expression of TNFSF11, BCL2, CDKN1A and FOS.
ARRB1/ARRB2 activates ARAF/BRAF/RAF1.
ARAF/BRAF/RAF1 activates MAP2K1 by phosphorylation.
MAP2K1 activates MAPK3/MAPK1 by phosphorylation.
GNAI2/GNAI1/GNAI3 activates MMP14 group (MMP14, MMP15, MMP16, MMP17, MMP24, MMP25).
MMP14 group activates HBEGF.
HBEGF activates EGFR.
EGFR indirectly activates MAPK3/MAPK1.
The complex of NACA/118846730 [EGD2] + JUND induces expression of BGLAP and LRP6/LRP5.
FOS binds RUNX2.

## Genes
PLD1 (118846580): phospholipase D1/2 [K01115; EC 3.1.4.4]
PLD2 (118858333): phospholipase D1/2 [K01115; EC 3.1.4.4]
BCL2 (118851532): (RefSeq) apoptosis regulator Bcl-2 [K02161]
PRKCA (118849188): classical protein kinase C alpha type [K02677; EC 2.7.11.13]
LRP6 (118849819): low density lipoprotein receptor-related protein 5/6 [K03068]
LRP5 (118853296): low density lipoprotein receptor-related protein 5/6 [K03068]
118846730: nascent polypeptide-associated complex subunit alpha [K03626]
NACA (118850201): nascent polypeptide-associated complex subunit alpha [K03626]
118838058: protein kinase A [K04345; EC 2.7.11.11]
PRKACA (118847966): protein kinase A [K04345; EC 2.7.11.11]
PRKACB (118848983): protein kinase A [K04345; EC 2.7.11.11]
GNA12 (118855030): guanine nucleotide-binding protein subunit alpha-12 [K04346]
EGFR (118831942): epidermal growth factor receptor [K04361; EC 2.7.10.1]
FGFR1 (118842877): fibroblast growth factor receptor 1 [K04362; EC 2.7.10.1]
BRAF (118851882): B-Raf proto-oncogene serine/threonine-protein kinase [K04365; EC 2.7.11.1]
RAF1 (118831413): RAF proto-oncogene serine/threonine-protein kinase [K04366; EC 2.7.11.1]
MAP2K1 (118829086): mitogen-activated protein kinase kinase 1 [K04368; EC 2.7.12.2]
MAPK3 (118830980): mitogen-activated protein kinase 1/3 [K04371; EC 2.7.11.24]
MAPK1 (118847476): mitogen-activated protein kinase 1/3 [K04371; EC 2.7.11.24]
ATF4 (118852245): cyclic AMP-dependent transcription factor ATF-4 [K04374]
FOS (118829992): proto-oncogene protein c-fos [K04379]
ARRB1 (118839522): beta-arrestin [K04439]
ARRB2 (118858429): beta-arrestin [K04439]
JUND (118834926): transcription factor jun-D [K04449]
ATF2 (118837606): cyclic AMP-dependent transcription factor ATF-2 [K04450]
MEF2C (118855933): MADS-box transcription enhancer factor 2C [K04454]
PTH1R (118832396): parathyroid hormone receptor 1 [K04585]
CASR (118839168): calcium-sensing receptor [K04612]
GNAI2 (118831208): guanine nucleotide-binding protein G(i) subunit alpha [K04630]
GNAI1 (118851481): guanine nucleotide-binding protein G(i) subunit alpha [K04630]
GNAI3 (118856281): guanine nucleotide-binding protein G(i) subunit alpha [K04630]
GNAS (118840956): guanine nucleotide-binding protein G(s) subunit alpha [K04632]
GNAQ (118831200): guanine nucleotide-binding protein G(q) subunit alpha [K04634]
GNA11 (118848739): guanine nucleotide-binding protein subunit alpha-11 [K04635]
GNA13 (118846154): guanine nucleotide-binding protein subunit alpha-13 [K04639]
SP1 (118849909): transcription factor Sp1 [K04684]
ITPR1 (118830947): (RefSeq) inositol 1,4,5-trisphosphate receptor type 1 isoform X1 [K04958]
ITPR2 (118849843): inositol 1,4,5-triphosphate receptor type 2 [K04959]
ITPR3 (118856813): (RefSeq) inositol 1,4,5-trisphosphate receptor type 3 [K04960]
TRPV5 (118851712): transient receptor potential cation channel subfamily V member 5 [K04974]
PTH (118854925): parathyroid hormone [K05261]
TNFSF11 (118848606): tumor necrosis factor ligand superfamily member 11 [K05473]
PLCB2 (118828622): phosphatidylinositol phospholipase C, beta [K05858; EC 3.1.4.11]
PLCB1 (118841591): phosphatidylinositol phospholipase C, beta [K05858; EC 3.1.4.11]
PLCB4 (118843823): phosphatidylinositol phospholipase C, beta [K05858; EC 3.1.4.11]
PLCB3 (118853803): phosphatidylinositol phospholipase C, beta [K05858; EC 3.1.4.11]
CREB1 (118848850): cyclic AMP-responsive element-binding protein 1 [K05870]
CDKN1A (118856042): cyclin-dependent kinase inhibitor 1A [K06625]
118844580: vitamin D3 24-hydroxylase [K07436; EC 1.14.15.16]
118852217: calcidiol 1-monooxygenase (25-hydroxyvitamin D3 1alpha-hydroxylase) [K07438; EC 1.14.15.18]
MMP14 (118830349): matrix metalloproteinase-14 (membrane-inserted) [K07763; EC 3.4.24.80]
MMP13 (118838145): matrix metalloproteinase-13 (collagenase 3) [K07994; EC 3.4.24.-]
MMP15 (118845078): matrix metalloproteinase-15 (membrane-inserted) [K07995; EC 3.4.24.-]
MMP16 (118835086): matrix metalloproteinase-16 (membrane-inserted) [K07996; EC 3.4.24.-]
MMP17 (118855627): matrix metalloproteinase-17 (membrane-inserted) [K07997; EC 3.4.24.-]
MMP24 (118843948): matrix metalloproteinase-24 (membrane-inserted) [K08002; EC 3.4.24.-]
MMP25 (118831604): matrix metalloproteinase-25 (membrane-inserted) [K08003; EC 3.4.24.-]
ADCY1 (118831094): adenylate cyclase type 1 [K08041; EC 4.6.1.1]
118838251: adenylate cyclase 2 [K08042; EC 4.6.1.1]
ADCY3 (118841840): adenylate cyclase type 3 [K08043; EC 4.6.1.1]
ADCY4 (118830153): adenylate cyclase type 4 [K08044; EC 4.6.1.1]
ADCY5 (118837516): adenylate cyclase type 5 [K08045; EC 4.6.1.1]
ADCY6 (118850104): adenylate cyclase type 6 isoform X1 [K08046; EC 4.6.1.1]
ADCY7 (118844654): adenylate cyclase type 7 [K08047; EC 4.6.1.1]
ADCY8 (118854947): adenylate cyclase type 8 [K08048; EC 4.6.1.1]
ADCY9 (118830945): adenylate cyclase type 9 isoform X1 [K08049; EC 4.6.1.1]
HBEGF (118843716): heparin-binding EGF-like growth factor [K08523]
RXRA (118843724): retinoid X receptor alpha [K08524]
RXRB (118856106): retinoid X receptor beta [K08525]
RXRG (118845846): retinoid X receptor gamma [K08526]
VDR (118851784): (RefSeq) vitamin D3 receptor [K08539]
NR4A2 (118839586): nuclear receptor subfamily 4 group A member 2 [K08558]
OXSR1 (118831260): serine/threonine-protein kinase OSR1/STK39 [K08835; EC 2.7.11.1]
118838830: serine/threonine-protein kinase OSR1/STK39 [K08835; EC 2.7.11.1]
STK39 (118840299): serine/threonine-protein kinase OSR1/STK39 [K08835; EC 2.7.11.1]
ARAF (118832833): A-Raf proto-oncogene serine/threonine-protein kinase [K08845; EC 2.7.11.1]
WNK2 (118830578): (RefSeq) serine/threonine-protein kinase WNK2 isoform X1 [K08867; EC 2.7.11.1]
118833310: serine/threonine-protein kinase WNK3-like [K08867; EC 2.7.11.1]
WNK4 (118846942): (RefSeq) serine/threonine-protein kinase WNK4 [K08867; EC 2.7.11.1]
WNK1 (118849846): (RefSeq) serine/threonine-protein kinase WNK1 isoform X1 [K08867; EC 2.7.11.1]
CREB5 (118850773): cyclic AMP-responsive element-binding protein 5 [K09047]
CREB3L3 (118828054): cyclic AMP-responsive element-binding protein 3 [K09048]
CREB3 (118831024): cyclic AMP-responsive element-binding protein 3 [K09048]
CREB3L4 (118848011): cyclic AMP-responsive element-binding protein 3 [K09048]
CREB3L2 (118850742): cyclic AMP-responsive element-binding protein 3 [K09048]
CREB3L1 (118854112): cyclic AMP-responsive element-binding protein 3 [K09048]
ATF6B (118857253): cyclic AMP-dependent transcription factor ATF-6 beta [K09049]
EGR1 (118844084): early growth response protein 1 [K09203]
MEF2A (118827968): MADS-box transcription enhancer factor 2A [K09260]
RUNX2 (118856948): runt-related transcription factor 2 [K09278]
ARHGEF1 (118838450): Rho guanine nucleotide exchange factor 1 [K12330]
ARHGEF11 (118846146): Rho guanine nucleotide exchange factor 11 [K12331]
PDE4B (118846635): cAMP-specific 3',5'-cyclic phosphodiesterase 4B isoform X1 [K13293; EC 3.1.4.53]
PDE4C (118847502): cAMP-specific 3',5'-cyclic phosphodiesterase 4C isoform X1 [K13293; EC 3.1.4.53]
PDE4D (118851822): cAMP-specific 3',5'-cyclic phosphodiesterase 4D isoform X1 [K13293; EC 3.1.4.53]
PDE4A (118853773): cAMP-specific 3',5'-cyclic phosphodiesterase 4A isoform X1 [K13293; EC 3.1.4.53]
SGK1 (118856493): serum/glucocorticoid-regulated kinase 1 [K13302; EC 2.7.11.1]
NHERF1 (118845902): sodium/hydrogen exchange regulatory cofactor NHE-RF1 [K13365]
SLC12A3 (118843336): solute carrier family 12 (sodium/chloride transporter), member 3 [K14426]
KL (118838716): klotho [K14756; EC 3.2.1.31]
AKAP13 (118828638): A-kinase anchor protein 13 [K16529]
SOST (118845542): sclerostin [K16834]
PRKCB (118831716): classical protein kinase C beta type [K19662; EC 2.7.11.13]
PRKCG (118839200): classical protein kinase C gamma type [K19663; EC 2.7.11.13]
GCM2 (118842854): chorion-specific transcription factor GCM [K21598]
GCM1 (118858164): chorion-specific transcription factor GCM [K21598]
FGF23 (118851892): fibroblast growth factor 23 [K22428]
BGLAP (118847595): osteocalcin [K22609]
